Organism: Apteryx mantelli. Proteins placed by automatic annotation (unreviewed entries).

Other members. Genes: GK5 (A0A8B7INC4)

Pathway: glycerol degradation via glycerol kinase pathway (polyol metabolism) in Apteryx mantelli.
